A KEGG organism pathway
Organism: Xiphophorus hellerii (green swordtail) (Eukaryotes > Animals > Fishes > other Teleostei)
Projected from a reference pathway through KEGG orthologs, so not all of it need apply to this organism.

[Reactions]
  Lactosylceramide => iGb3-Cer. UDP-D-galactose + Lactosylceramide <=> UDP + iGb3-Cer (R11320, EC 2.4.1.87). Catalysed by alpha-1,3-galactosyltransferase 2: 116711175, 116716720, 116718494, 116724797, 116733252.
  iGb4-Cer => (Gal)2 (GalNAc)2 (Glc)1 (Cer)1. UDP-N-acetyl-D-galactosamine + iGb4-Cer <=> UDP + G02977 (R11322, EC 2.4.1.88). Catalysed by globoside alpha-N-acetylgalactosaminyltransferase: 116710598, 116718900, gbgt1 (116736301).
  Globotriaosylceramide => Lactosylceramide. H2O + Globotriaosylceramide <=> D-Galactose + Lactosylceramide (R05961, EC 3.2.1.22). Catalysed by alpha-galactosidase: gla (116714683).
  Globoside => Globotriaosylceramide. H2O + Globoside <=> N-Acetyl-D-galactosamine + Globotriaosylceramide (R05963, EC 3.2.1.52). Catalysed by hexosaminidase: hexa (116710545), hexb (116725045).
  (Gal)4 (GalNAc)1 (Glc)1 (GlcNAc)1 (Cer)1 => (Gal)4 (GalNAc)1 (Glc)1 (GlcNAc)1 (LFuc)1 (Cer)1. GDP-L-fucose + G00103 <=> GDP + G00104 (R05904, EC 2.4.1.152). Catalysed by 4-galactosyl-N-acetylglucosaminide 3-alpha-L-fucosyltransferase: fut9a (116708987).
  Galactosylgloboside => Monosialylgalactosylgloboside. CMP-N-acetylneuraminate + Galactosylgloboside <=> CMP + Monosialylgalactosylgloboside (R05967, EC 2.4.3.2). Catalysed by beta-galactoside alpha-2,3-sialyltransferase (sialyltransferase 4A): 116731335; beta-galactoside alpha-2,3-sialyltransferase (sialyltransferase 4B): st3gal2 (116731286).
  Monosialylgalactosylgloboside => V3(NeuAc)2-Gb5Cer. Monosialylgalactosylgloboside + CMP-N-acetylneuraminate <=> V3(NeuAc)2-Gb5Cer + CMP (R13175, EC 2.4.3.8). Catalysed by alpha-N-acetylneuraminate alpha-2,8-sialyltransferase (sialyltransferase 8A): st8sia1 (116736502).
  Globoside => Forssman antigen. UDP-N-acetyl-D-galactosamine + Globoside <=> UDP + Forssman antigen (R05965, EC 2.4.1.88). Catalysed by globoside alpha-N-acetylgalactosaminyltransferase: 116710598, 116718900, gbgt1.
  Forssman antigen => Globoside. H2O + Forssman antigen <=> N-Acetyl-D-galactosamine + Globoside (R05966, EC 3.2.1.49). Catalysed by alpha-N-acetylgalactosaminidase: naga (116734632).

[Compounds on the reference map, across all species]
Lactosylceramide; Globotriaosylceramide; Globoside; Forssman antigen; IV3GalNAcb-Gb4Cer; Galactosylgloboside; Monosialylgalactosylgloboside; Globo-H; V3(NeuAc)2-Gb5Cer; (Gal)3 (GalNAc)1 (Glc)1 (Neu5Ac)2 (Cer)1; (Gal)3 (GalNAc)1 (Glc)1 (GlcNAc)1 (Cer)1; (Gal)4 (GalNAc)1 (Glc)1 (GlcNAc)1 (Cer)1; (Gal)4 (GalNAc)1 (Glc)1 (GlcNAc)1 (LFuc)1 (Cer)1; GalGb3Cer; (Gal)4 (Glc)1 (Cer)1; (Gal)5 (Glc)1 (Cer)1; Disialosylglobopentaosylceramide; iGb4-Cer; iGb3-Cer; Globo-A; (Gal)2 (GalNAc)2 (Glc)1 (Cer)1; IV4-alpha-Gal-Gb4Cer; NORint; NOR2 antigen; Globo-B

Name of this pathway: Glycosphingolipid biosynthesis - globo and isoglobo series - Xiphophorus hellerii (green swordtail)
KEGG pathway xhe00603
Class: Metabolism > Glycan biosynthesis and metabolism

[Related pathways]
  Sphingolipid metabolism
